A KEGG organism pathway
Organism: Corynebacterium suedekumii (Prokaryotes > Bacteria > Actinomycetota > Corynebacterium)
Projected from a reference pathway through KEGG orthologs, so not all of it need apply to this organism.
Only part of this genome's gene assignments is listed here.

[Reaction sequence 1 (genes listed for only part of it)]
1. alpha-D-Glucose => alpha-D-Glucose 6-phosphate. ATP + alpha-D-Glucose <=> ADP + alpha-D-Glucose 6-phosphate (R01786, EC 2.7.1.2). Catalysed by glucokinase: QP029_01920, QP029_13200.
2. alpha-D-Glucose 6-phosphate <=> D-Fructose 6-phosphate (R13199, EC 5.3.1.9). Catalysed by glucose-6-phosphate isomerase: pgi (QP029_07660).
3. D-Fructose 6-phosphate => D-Fructose 1,6-bisphosphate. ATP + D-Fructose 6-phosphate <=> ADP + D-Fructose 1,6-bisphosphate (R00756, EC 2.7.1.11). Catalysed by ATP-dependent phosphofructokinase / diphosphate-dependent phosphofructokinase: QP029_09950.
4. D-Fructose 1,6-bisphosphate <=> Glycerone phosphate + D-Glyceraldehyde 3-phosphate (R01068, EC 4.1.2.13). Catalysed by fructose-bisphosphate aldolase, class II: fbaA (QP029_02610).
5. Glycerone phosphate <=> D-Glyceraldehyde 3-phosphate. D-Glyceraldehyde 3-phosphate <=> Glycerone phosphate (R01015, EC 5.3.1.1). Catalysed by triosephosphate isomerase (TIM): tpiA (QP029_11330).
6. D-Glyceraldehyde 3-phosphate <=> 3-Phospho-D-glyceroyl phosphate. Reaction R01061 or R01063.
7. 3-Phospho-D-glyceroyl phosphate <=> 3-Phospho-D-glycerate. ATP + 3-Phospho-D-glycerate <=> ADP + 3-Phospho-D-glyceroyl phosphate (R01512, EC 2.7.2.3). Catalysed by phosphoglycerate kinase: pgk (QP029_11335).
8. 3-Phospho-D-glycerate <=> 2-Phospho-D-glycerate. 2-Phospho-D-glycerate <=> 3-Phospho-D-glycerate (R01518, EC 5.4.2.11). Catalysed by 2,3-bisphosphoglycerate-dependent phosphoglycerate mutase: QP029_05420.
9. 2-Phospho-D-glycerate <=> Phosphoenolpyruvate. 2-Phospho-D-glycerate <=> Phosphoenolpyruvate + H2O (R00658, EC 4.2.1.11). Catalysed by enolase 1/2/3: eno (QP029_08420).
10. Phosphoenolpyruvate => Pyruvate. ATP + Pyruvate <=> ADP + Phosphoenolpyruvate (R00200, EC 2.7.1.40). Catalysed by pyruvate kinase: pyk (QP029_12805).

[Reaction sequence 2]
1. Pyruvate + Thiamin diphosphate => 2-(alpha-Hydroxyethyl)thiamine diphosphate. Pyruvate + Thiamin diphosphate <=> 2-(alpha-Hydroxyethyl)thiamine diphosphate + CO2 (R00014, EC 1.2.4.1). Catalysed by pyruvate dehydrogenase E1 component: aceE (QP029_13575).
2. 2-(alpha-Hydroxyethyl)thiamine diphosphate + Enzyme N6-(lipoyl)lysine <=> [Dihydrolipoyllysine-residue acetyltransferase] S-acetyldihydrolipoyllysine + Thiamin diphosphate (R03270, EC 1.2.4.1). Catalysed by pyruvate dehydrogenase E1 component: aceE.
3. [Dihydrolipoyllysine-residue acetyltransferase] S-acetyldihydrolipoyllysine <=> Acetyl-CoA + Enzyme N6-(dihydrolipoyl)lysine. Acetyl-CoA + Enzyme N6-(dihydrolipoyl)lysine <=> CoA + [Dihydrolipoyllysine-residue acetyltransferase] S-acetyldihydrolipoyllysine (R02569, EC 2.3.1.12). Catalysed by pyruvate dehydrogenase E2 component (dihydrolipoyllysine-residue acetyltransferase): sucB (QP029_13290).
Alternative to steps 1-3: Pyruvate => Acetyl-CoA. Pyruvate + CoA + NAD+ <=> Acetyl-CoA + CO2 + NADH + H+ (R00209, EC 1.2.1.104). Catalysed by pyruvate dehydrogenase E1 component: aceE; dihydrolipoyl dehydrogenase: lpdA (QP029_05320); pyruvate dehydrogenase E2 component (dihydrolipoyllysine-residue acetyltransferase): sucB.
4. Enzyme N6-(dihydrolipoyl)lysine <=> Enzyme N6-(lipoyl)lysine. Enzyme N6-(dihydrolipoyl)lysine + NAD+ <=> Enzyme N6-(lipoyl)lysine + NADH + H+ (R07618, EC 1.8.1.4). Catalysed by dihydrolipoyl dehydrogenase: lpdA.

[Further reactions]
D-Fructose 1,6-bisphosphate => D-Fructose 6-phosphate. D-Fructose 1,6-bisphosphate + H2O <=> D-Fructose 6-phosphate + Orthophosphate (R00762, EC 3.1.3.11). Catalysed by fructose-1,6-bisphosphatase II: glpX (QP029_08600).
beta-D-Glucose => beta-D-Glucose 6-phosphate. ATP + beta-D-Glucose <=> ADP + beta-D-Glucose 6-phosphate (R01600, EC 2.7.1.2). Catalysed by glucokinase: QP029_01920, QP029_13200.
alpha-D-Glucose 6-phosphate <=> beta-D-Glucose 6-phosphate (R02739, EC 5.3.1.9). Catalysed by glucose-6-phosphate isomerase: pgi.
alpha-D-Glucose 6-phosphate <=> beta-D-Fructose 6-phosphate (R02740, EC 5.3.1.9). Catalysed by glucose-6-phosphate isomerase: pgi.
D-Fructose 6-phosphate <=> D-Fructose 1,6-bisphosphate. Diphosphate + D-Fructose 6-phosphate <=> Orthophosphate + D-Fructose 1,6-bisphosphate (R00764, EC 2.7.1.90). Catalysed by ATP-dependent phosphofructokinase / diphosphate-dependent phosphofructokinase: QP029_09950.
Pyruvate <=> Phosphoenolpyruvate. ATP + Pyruvate + H2O <=> AMP + Phosphoenolpyruvate + Orthophosphate (R00199, EC 2.7.9.2). Catalysed by pyruvate, water dikinase: QP029_00365.
Acetaldehyde <=> Acetate. Acetaldehyde + NADP+ + H2O <=> Acetate + NADPH + H+ (R00711, EC 1.2.1.-). Catalysed by aldehyde dehydrogenase: QP029_02795.
D-Glucose 1-phosphate <=> alpha-D-Glucose 6-phosphate (R00959, EC 5.4.2.2). Catalysed by phosphoglucomutase: pgm (QP029_01245).

This pathway is Glycolysis / Gluconeogenesis - Corynebacterium suedekumii.
KEGG pathway csue00010
Class: Metabolism > Carbohydrate metabolism

[Modules complete in this genome]
Glycolysis, core module involving three-carbon compounds (M00002)
Gluconeogenesis, oxaloacetate => fructose-6P (M00003)
Glycolysis (Embden-Meyerhof pathway), glucose => pyruvate (M00001)
Pyruvate oxidation, pyruvate => acetyl-CoA (M00307)
